MapMan bin: Phytohormone action > cytokinin > biosynthesis > cytokinin phosphoribohydrolase
Species: Punica granatum
Database: MapMan bin assignment (PLAZA 5.0)
Identifier: 11.4.1.2
Parent bin: Phytohormone action > cytokinin > biosynthesis

Genes assigned to this bin (10):
PGR004G1165, PGR031G0204, PGR031G2728, PGR031G2904, PGR042G2692, PGR083G1096, PGR102G0963, PGR102G2897, PGR119G1476, PGR142G3920
